# Carbon fixation pathways in prokaryotes - Luteibacter flocculans
KEGG pathway lfl00720
Organism: Luteibacter flocculans (Prokaryotes > Bacteria > other Gammaproteobacteria > Luteibacter)
The steps and any description are KEGG's general ones. This genome's genes are matched to them by orthology.
Class: Metabolism > Energy metabolism

Phosphate acetyltransferase-acetate kinase pathway, acetyl-CoA => acetate (module M00579, complete in this genome):
1) Acetyl-CoA <=> Acetyl phosphate. Acetyl-CoA + Orthophosphate <=> CoA + Acetyl phosphate (R00230, EC 2.3.1.8). Catalysed by phosphate acetyltransferase: IM816_09020.
2) Acetyl phosphate <=> Acetate. ATP + Acetate <=> ADP + Acetyl phosphate (R00315, EC 2.7.2.1). Catalysed by acetate kinase: IM816_07975.

Reductive citrate cycle (Arnon-Buchanan cycle) (module M00173, partly present):
1) Acetyl-CoA => Pyruvate. Reaction R01196 or R10866. No gene is listed for this step.
2) Pyruvate => Phosphoenolpyruvate. ATP + Pyruvate + H2O <=> AMP + Phosphoenolpyruvate + Orthophosphate (R00199, EC 2.7.9.2). Catalysed by pyruvate, water dikinase: ppsA (IM816_07330).
3) Phosphoenolpyruvate => Oxaloacetate. Orthophosphate + Oxaloacetate <=> H2O + Phosphoenolpyruvate + CO2 (R00345, EC 4.1.1.31). Catalysed by phosphoenolpyruvate carboxylase: ppc (IM816_15620).
4) Oxaloacetate => (S)-Malate. (S)-Malate + NAD+ <=> Oxaloacetate + NADH + H+ (R00342, EC 1.1.1.37). Catalysed by malate dehydrogenase: IM816_07055.
5) (S)-Malate <=> Fumarate. (S)-Malate <=> Fumarate + H2O (R01082, EC 4.2.1.2). Catalysed by fumarate hydratase, class I: IM816_07970; fumarate hydratase, class II: fumC (IM816_08845), IM816_10740.
6) Fumarate <=> Succinate. Quinone + Succinate <=> Hydroquinone + Fumarate (R02164, EC 1.3.5.1). Catalysed by succinate dehydrogenase flavoprotein subunit: IM816_07750; succinate dehydrogenase iron-sulfur subunit: IM816_07755; succinate dehydrogenase cytochrome b subunit: sdhC (IM816_07740); succinate dehydrogenase membrane anchor subunit: sdhD (IM816_07745).
7) Succinate => Succinyl-CoA. ATP + Succinate + CoA <=> ADP + Orthophosphate + Succinyl-CoA (R00405, EC 6.2.1.5). Catalysed by succinyl-CoA synthetase alpha subunit: sucD (IM816_02825); succinyl-CoA synthetase beta subunit: sucC (IM816_02820).
8) Succinyl-CoA => 2-Oxoglutarate. Reaction R01197. No gene is listed for this step.
9) 2-Oxoglutarate => Isocitrate. Isocitrate + NADP+ <=> 2-Oxoglutarate + CO2 + NADPH + H+ (R00267, EC 1.1.1.42). Catalysed by isocitrate dehydrogenase: IM816_01450.
10) Isocitrate => cis-Aconitate. Isocitrate <=> cis-Aconitate + H2O (R01900, EC 4.2.1.3). Catalysed by aconitate hydratase: acnA (IM816_05530).
11) cis-Aconitate => Citrate. Citrate <=> cis-Aconitate + H2O (R01325, EC 4.2.1.3). Catalysed by aconitate hydratase: acnA.
12) Citrate => (3S)-Citryl-CoA. Reaction R01322. No gene is listed for this step.
13) (3S)-Citryl-CoA => Oxaloacetate + Acetyl-CoA. Reaction R00354. No gene is listed for this step.

Further reactions:
- Acetyl-CoA => Malonyl-CoA. ATP + Acetyl-CoA + HCO3- <=> ADP + Orthophosphate + Malonyl-CoA (R00742, EC 6.4.1.2). Catalysed by acetyl-CoA carboxylase, biotin carboxylase subunit: accC (IM816_16205); acetyl-CoA carboxylase carboxyl transferase subunit alpha: IM816_04375; acetyl-CoA carboxylase carboxyl transferase subunit beta: IM816_06760; acetyl-CoA carboxylase biotin carboxyl carrier protein: IM816_16200.
- Acetoacetyl-CoA => Acetyl-CoA. 2 Acetyl-CoA <=> CoA + Acetoacetyl-CoA (R00238, EC 2.3.1.9). Catalysed by acetyl-CoA C-acetyltransferase: IM816_00795, IM816_12440.
- 10-Formyltetrahydrofolate => 5,10-Methenyltetrahydrofolate. 5,10-Methenyltetrahydrofolate + H2O <=> 10-Formyltetrahydrofolate + H+ (R01655, EC 3.5.4.9). Catalysed by methylenetetrahydrofolate dehydrogenase (NADP+) / methenyltetrahydrofolate cyclohydrolase: folD (IM816_09590).
- 5,10-Methenyltetrahydrofolate => 5,10-Methylenetetrahydrofolate. 5,10-Methylenetetrahydrofolate + NADP+ <=> 5,10-Methenyltetrahydrofolate + NADPH (R01220, EC 1.5.1.5). Catalysed by methylenetetrahydrofolate dehydrogenase (NADP+) / methenyltetrahydrofolate cyclohydrolase: folD.
- 5,10-Methylenetetrahydrofolate => 5-Methyltetrahydrofolate. 5-Methyltetrahydrofolate + NAD+ <=> 5,10-Methylenetetrahydrofolate + NADH + H+ (R07168, EC 1.5.1.54). Catalysed by methylenetetrahydrofolate reductase (NADH): metF (IM816_15635).
- Acetate => Acetyl-CoA. ATP + Acetate + CoA <=> AMP + Diphosphate + Acetyl-CoA (R00235, EC 6.2.1.1). Catalysed by acetyl-CoA synthetase: acs (IM816_18565).

Modules complete in this genome:
- Phosphate acetyltransferase-acetate kinase pathway, acetyl-CoA => acetate (M00579)
